Virion - Adenovirus - Suncus etruscus (white-toothed pygmy shrew)
KEGG pathway setr03267
Organism: Suncus etruscus (white-toothed pygmy shrew) (Eukaryotes > Animals > Mammals > Eulipotyphla)
Derived from the reference map by orthology, which does not show that the pathway is active here.
Class: Genetic Information Processing > Information processing in viruses

Genes
  CD80 (126025777): T-lymphocyte activation antigen CD80 [K05412]
  CD86 (126025761): T-lymphocyte activation antigen CD86 [K05413]
  CXADR (126025708): coxsackievirus and adenovirus receptor [K06788]
